MapMan bin: Protein modification > phosphorylation > protein kinase (BUB)
Species: Punica granatum
Database: MapMan bin assignment (PLAZA 5.0)
Identifier: 18.4.8
Parent bin: Protein modification > phosphorylation

Genes assigned to this bin (1):
- PGR042G2089
